Fatty acid degradation - Pyrobaculum ferrireducens
KEGG pathway pyr00071
Organism: Pyrobaculum ferrireducens (Prokaryotes > Archaea > Thermoproteota > Pyrobaculum)
Genes are placed on KEGG's reference pathway by orthology. The organism may not use every step.
Class: Metabolism > Lipid metabolism

Reactions
  3-Oxopalmitoyl-CoA <=> Tetradecanoyl-CoA + Acetyl-CoA. Tetradecanoyl-CoA + Acetyl-CoA <=> CoA + 3-Oxopalmitoyl-CoA (R03991, EC 2.3.1.16). Catalysed by acetyl-CoA acyltransferase: P186_0831.
  3-Oxotetradecanoyl-CoA <=> Lauroyl-CoA + Acetyl-CoA. Lauroyl-CoA + Acetyl-CoA <=> CoA + 3-Oxotetradecanoyl-CoA (R03858, EC 2.3.1.16). Catalysed by acetyl-CoA acyltransferase: P186_0831.
  3-Oxododecanoyl-CoA <=> Decanoyl-CoA + Acetyl-CoA. Decanoyl-CoA + Acetyl-CoA <=> CoA + 3-Oxododecanoyl-CoA (R04742, EC 2.3.1.16). Catalysed by acetyl-CoA acyltransferase: P186_0831.
  3-Oxodecanoyl-CoA <=> Octanoyl-CoA + Acetyl-CoA. Octanoyl-CoA + Acetyl-CoA <=> CoA + 3-Oxodecanoyl-CoA (R03778, EC 2.3.1.16). Catalysed by acetyl-CoA acyltransferase: P186_0831.
  3-Oxooctanoyl-CoA <=> Hexanoyl-CoA + Acetyl-CoA. Hexanoyl-CoA + Acetyl-CoA <=> CoA + 3-Oxooctanoyl-CoA (R04747, EC 2.3.1.16). Catalysed by acetyl-CoA acyltransferase: P186_0831.
  3-Oxohexanoyl-CoA <=> Butanoyl-CoA + Acetyl-CoA. Acetyl-CoA + Butanoyl-CoA <=> CoA + 3-Oxohexanoyl-CoA (R01177, EC 2.3.1.16, 2.3.1.9). Catalysed by acetyl-CoA C-acetyltransferase: P186_0420, P186_1133, P186_1134, P186_1140, P186_2589, P186_2686; acetyl-CoA acyltransferase: P186_0831.
  Acetoacetyl-CoA <=> Acetyl-CoA. 2 Acetyl-CoA <=> CoA + Acetoacetyl-CoA (R00238, EC 2.3.1.16, 2.3.1.9). Catalysed by acetyl-CoA C-acetyltransferase: P186_0420, P186_1133, P186_1134, P186_1140, P186_2589, P186_2686; acetyl-CoA acyltransferase: P186_0831.
  Hexadecanoic acid <=> Palmitoyl-CoA. ATP + Hexadecanoic acid + CoA <=> AMP + Palmitoyl-CoA + Diphosphate (R01280, EC 6.2.1.3). Catalysed by long-chain-fatty-acid---CoA ligase: P186_1142, P186_1151, P186_2688.
  Primary alcohol <=> Aldehyde. Primary alcohol + NAD+ <=> Aldehyde + NADH + H+ (R00623, EC 1.1.1.1). Catalysed by alcohol dehydrogenase, propanol-preferring: P186_1592.
  Aldehyde <=> Fatty acid. Aldehyde + NAD+ + H2O <=> Fatty acid + NADH + H+ (R00631, EC 1.2.1.3). Catalysed by aldehyde dehydrogenase (NAD+): P186_1147.

Modules complete in this genome
  beta-Oxidation, acyl-CoA synthesis (M00086)
